XMP biosynthesis via de novo pathway in Primorskyibacter sedentarius

Class: Purine metabolism. Proteins placed by automatic annotation (unreviewed entries).

Sub-pathway: XMP from IMP
Step 1 of 1: IMP dehydrogenase (EC 1.1.1.205). Genes: guaB (EDD52_10722, A0A4V2UNS6)
  IMP + NAD(+) + H2O = XMP + NADH + H(+) [RHEA:11708]
